One subsystem of 78355.7 (emmamglass/ProbioticsAndWomensHealth), a genome-scale metabolic model of Streptomyces somaliensis: 9 reactions and 22 genes.
The model file names no subsystems; reactions are grouped by the subsystem or pathway that their identifiers have in BiGG, VMH, KEGG or MetaCyc, so a group may be only a fragment of its pathway.
Gene identifiers with a prefix, such as rsc:RCFBP_11121, appear to be sequence matches in KEGG and can belong to other species.

reaction | equation | compartment | EC | gene rule | PMID
4-Carboxymuconolactone carboxy-lyase | 4-Carboxymuconolactone + H+ => 3-oxoadipate-enol-lactone + CO2 | cytosol | 4.1.1.44 | rsc:RCFBP_11121 or srn:A4G23_04871 or drg:H9K76_20715 or sbh:SBI_07267 or vma:VAB18032_10640 or salf:SMD44_06950 | -
4-Carboxymethylbut-3-en-4-olide enol-lactonohydrolase | 3-oxoadipate-enol-lactone + H2O <=> 3-Oxoadipate + H+ | cytosol | 3.1.1.24 | doe:DENOEST_3600 or srn:A4G23_04871 or sbh:SBI_07267 or brn:D1F64_15310 or salf:SMD44_06950 | -
4-Hydroxy-4-Methyl-2-Oxoglutarate Pyruvate-Lyase (Pyruvate-Forming) | Parapyruvate <=> 2 Pyruvate | cytosol | 4.1.3.17 | ccup:BKK81_29750 | -
4-Carboxy-4-Hydroxy-2-Oxoadipate Oxaloacetate-Lyase (Pyruvate-Forming) | 4-Carboxy-4-hydroxy-2-oxoadipate <=> Pyruvate + Oxaloacetate | cytosol | 4.1.3.17 | ccup:BKK81_29750 | -
3-hydroxypimeloyl-CoA:NAD+ oxidoreductase | 3-Hydroxypimelyl-CoA + NAD <=> 3-Ketopimelyl-CoA + NADH + H+ | cytosol | 1.1.1.259 | cbw:RR42_s3042 or wch:wcw_1274 or srn:A4G23_05010 | -
dicarboxylate 3oxoacyl-coa thiolase (c7:0) | 3-Ketopimelyl-CoA + CoA <=> Acetyl-CoA + Glutaryl-CoA | cytosol | 2.3.1.- | actw:F7P10_31240 or slc:SL103_26170 or srn:A4G23_04639 or slk:SLUN_25810 | -
(S)-3-Hydroxybutanoyl-CoA:NADP+ oxidoreductase | NADPH + H+ + Acetoacetyl-CoA <=> NADP + (S)-3-Hydroxybutyryl-CoA | cytosol | 1.1.1.157 | srn:A4G23_04919 or sct:SCAT_4202 or srn:A4G23_00835 | -
2-Hydroxy-4-oxobutane-1,2,4-tricarboxylate 2,3-hydro-lyase | 4-Carboxy-4-hydroxy-2-oxoadipate <=> 4-Oxalomesaconate + H2O | cytosol | 4.2.1.83 | sti:Sthe_2849 or rxy:Rxyl_0201 | -
2,5-Dihydro-5-oxofuran-2-acetate lyase (decyclizing) | cis,cis-Muconate + H+ <=> (+)-Muconolactone | cytosol | 5.5.1.1 | btrm:SAMEA390648702879 | -

Subsystem: Benzoate degradation